A KEGG organism pathway
Organism: Drosophila mojavensis (Eukaryotes > Animals > Insects > Diptera)
Derived from the reference map by orthology, which does not show that the pathway is active here.

Reactions
- Phenylpyruvate <=> L-Phenylalanine. L-Phenylalanine + 2-Oxoglutarate <=> Phenylpyruvate + L-Glutamate (R00694, EC 2.6.1.1, 2.6.1.5). Catalysed by tyrosine aminotransferase: Dmoj_GI15439; aspartate aminotransferase, cytoplasmic: Dmoj_GI11671, Dmoj_GI13534, Dmoj_GI18831; aspartate aminotransferase, mitochondrial: Dmoj_GI13682.
- Phenylpyruvate => 2-Hydroxyphenylacetate. Phenylpyruvate + Oxygen <=> 2-Hydroxyphenylacetate + CO2 (R01372, EC 1.13.11.27). Catalysed by 4-hydroxyphenylpyruvate dioxygenase: Dmoj_GI11911.
- Phenylacetaldehyde <=> Phenylacetic acid. Phenylacetaldehyde + NAD+ + H2O <=> Phenylacetic acid + NADH + H+ (R02536, EC 1.2.1.5). Catalysed by aldehyde dehydrogenase (NAD(P)+): Dmoj_GI19798.
- Phenylacetaldehyde <=> Phenylacetic acid. Phenylacetaldehyde + NADP+ + H2O <=> Phenylacetic acid + NADPH + H+ (R02537, EC 1.2.1.5). Catalysed by aldehyde dehydrogenase (NAD(P)+): Dmoj_GI19798.
- L-Phenylalanine => Phenethylamine. L-Phenylalanine <=> Phenethylamine + CO2 (R00699, EC 4.1.1.28). Catalysed by aromatic-L-amino-acid/L-tryptophan decarboxylase: Dmoj_GI17235.
- Phenethylamine <=> Phenylacetaldehyde. Phenethylamine + Oxygen + H2O <=> Phenylacetaldehyde + Ammonia + Hydrogen peroxide (R02613, EC 1.4.3.4). Catalysed by monoamine oxidase: Dmoj_GI22096.
- L-Phenylalanine => L-Tyrosine. Tetrahydrobiopterin + L-Phenylalanine + Oxygen <=> Dihydrobiopterin + L-Tyrosine + H2O (R01795, EC 1.14.16.1). Catalysed by phenylalanine-4-hydroxylase: Dmoj_GI13137.

Compounds on the reference map, across all species
Pyruvate; Acetyl-CoA; Succinate; L-Phenylalanine; L-Tyrosine; Acetaldehyde; Succinyl-CoA; Fumarate; Phenylpyruvate; trans-Cinnamate; Benzoyl-CoA; Phenylacetyl-CoA; 2-Hydroxy-2,4-pentadienoate; Phenylacetaldehyde; 4-Hydroxyphenylacetate; 3-(2-Hydroxyphenyl)propanoate; trans-2-Hydroxycinnamate; alpha-Oxo-benzeneacetic acid; 3-Oxoadipyl-CoA; D-Phenylalanine; 2-Phenylacetamide; 2-Hydroxy-3-phenylpropenoate; N-Acetyl-L-phenylalanine; 4-Hydroxy-2-oxopentanoate; 3-(2,3-Dihydroxyphenyl)propanoate; Phenylacetylglutamine; 2-Hydroxy-6-oxonona-2,4-diene-1,9-dioate; Phenethylamine; 3-Hydroxyphenylacetate; Phenylacetylglycine; Phenyllactate; Phenylpropanoate; 2-Hydroxyphenylacetate; Phenylethyl alcohol; 2,6-Dihydroxyphenylacetate; Phenylacetic acid; 3-(3-Hydroxyphenyl)propanoic acid; cis-3-(Carboxy-ethyl)-3,5-cyclo-hexadiene-1,2-diol; trans-3-Hydroxycinnamate; cis-3-(3-Carboxyethenyl)-3,5-cyclohexadiene-1,2-diol; trans-2,3-Dihydroxycinnamate; 2-Hydroxy-6-ketononatrienedioate; 5-Carboxy-2-pentenoyl-CoA; (3S)-3-Hydroxyadipyl-CoA; Phenylglyoxylyl-CoA; 3-Oxo-5,6-dehydrosuberyl-CoA; 3-Oxo-5,6-dehydrosuberyl-CoA semialdehyde; 2-Oxepin-2(3H)-ylideneacetyl-CoA; 2-(1,2-Epoxy-1,2-dihydrophenyl)acetyl-CoA

The pathway described above: Phenylalanine metabolism - Drosophila mojavensis
KEGG pathway dmo00360
Class: Metabolism > Amino acid metabolism

Related pathways
- Glycolysis / Gluconeogenesis; Citrate cycle (TCA cycle); Tyrosine metabolism; Phenylalanine, tyrosine and tryptophan biosynthesis
